Organism: Brassica oleracea
Source: PlantRegMap (part 4 of 6)

Genes with the motif in their promoter, continued:
LOC106317874, LOC106317882, LOC106317896, LOC106317898, LOC106317915, LOC106317916, LOC106317922, LOC106317929, LOC106317939, LOC106317941, LOC106317942, LOC106317944, LOC106317947, LOC106317949, LOC106317950, LOC106317959, LOC106317962, LOC106317964, LOC106317970, LOC106317974, LOC106317982, LOC106317984, LOC106317985, LOC106317986, LOC106317989,
LOC106317991, LOC106317992, LOC106317994, LOC106317997, LOC106318000, LOC106318006, LOC106318018, LOC106318025, LOC106318035, LOC106318040, LOC106318041, LOC106318047, LOC106318053, LOC106318054, LOC106318055, LOC106318060, LOC106318061, LOC106318063, LOC106318064, LOC106318068, LOC106318070, LOC106318076, LOC106318079, LOC106318083, LOC106318084,
LOC106318087, LOC106318090, LOC106318091, LOC106318095, LOC106318096, LOC106318112, LOC106318119, LOC106318120, LOC106318121, LOC106318122, LOC106318123, LOC106318128, LOC106318132, LOC106318137, LOC106318143, LOC106318155, LOC106318164, LOC106318169, LOC106318173, LOC106318194, LOC106318197, LOC106318199, LOC106318207, LOC106318211, LOC106318214,
LOC106318219, LOC106318220, LOC106318224, LOC106318230, LOC106318235, LOC106318236, LOC106318248, LOC106318252, LOC106318256, LOC106318260, LOC106318262, LOC106318268, LOC106318269, LOC106318270, LOC106318273, LOC106318279, LOC106318280, LOC106318285, LOC106318292, LOC106318297, LOC106318299, LOC106318300, LOC106318302, LOC106318316, LOC106318320,
LOC106318322, LOC106318326, LOC106318328, LOC106318334, LOC106318336, LOC106318343, LOC106318347, LOC106318353, LOC106318356, LOC106318358, LOC106318359, LOC106318361, LOC106318369, LOC106318370, LOC106318373, LOC106318377, LOC106318379, LOC106318383, LOC106318384, LOC106318392, LOC106318399, LOC106318404, LOC106318406, LOC106318408, LOC106318409,
LOC106318414, LOC106318416, LOC106318421, LOC106318422, LOC106318423, LOC106318428, LOC106318432, LOC106318434, LOC106318436, LOC106318437, LOC106318440, LOC106318443, LOC106318447, LOC106318448, LOC106318451, LOC106318462, LOC106318465, LOC106318471, LOC106318472, LOC106318476, LOC106318487, LOC106318489, LOC106318497, LOC106318499, LOC106318502,
LOC106318503, LOC106318507, LOC106318509, LOC106318510, LOC106318520, LOC106318523, LOC106318534, LOC106318535, LOC106318538, LOC106318539, LOC106318542, LOC106318544, LOC106318545, LOC106318552, LOC106318568, LOC106318572, LOC106318581, LOC106318582, LOC106318585, LOC106318589, LOC106318605, LOC106318610, LOC106318613, LOC106318617, LOC106318626,
LOC106318628, LOC106318629, LOC106318630, LOC106318632, LOC106318633, LOC106318635, LOC106318644, LOC106318645, LOC106318646, LOC106318649, LOC106318659, LOC106318669, LOC106318675, LOC106318678, LOC106318681, LOC106318684, LOC106318688, LOC106318708, LOC106318712, LOC106318713, LOC106318717, LOC106318720, LOC106318722, LOC106318730, LOC106318731,
LOC106318733, LOC106318734, LOC106318740, LOC106318745, LOC106318755, LOC106318756, LOC106318757, LOC106318758, LOC106318764, LOC106318767, LOC106318772, LOC106318773, LOC106318775, LOC106318787, LOC106318788, LOC106318789, LOC106318793, LOC106318795, LOC106318799, LOC106318803, LOC106318806, LOC106318812, LOC106318820, LOC106318822, LOC106318828,
LOC106318829, LOC106318831, LOC106318836, LOC106318837, LOC106318840, LOC106318846, LOC106318849, LOC106318855, LOC106318861, LOC106318862, LOC106318863, LOC106318867, LOC106318872, LOC106318878, LOC106318882, LOC106318886, LOC106318888, LOC106318892, LOC106318893, LOC106318896, LOC106318902, LOC106318906, LOC106318909, LOC106318913, LOC106318916,
LOC106318917, LOC106318922, LOC106318923, LOC106318927, LOC106318940, LOC106318941, LOC106318944, LOC106318945, LOC106318947, LOC106318948, LOC106318949, LOC106318953, LOC106318958, LOC106318963, LOC106318984, LOC106318987, LOC106318992, LOC106318995, LOC106318996, LOC106318997, LOC106318999, LOC106319000, LOC106319004, LOC106319006, LOC106319007,
LOC106319008, LOC106319011, LOC106319017, LOC106319023, LOC106319029, LOC106319031, LOC106319037, LOC106319041, LOC106319043, LOC106319045, LOC106319047, LOC106319048, LOC106319049, LOC106319052, LOC106319062, LOC106319063, LOC106319065, LOC106319072, LOC106319075, LOC106319078, LOC106319081, LOC106319087, LOC106319088, LOC106319093, LOC106319097,
LOC106319098, LOC106319102, LOC106319105, LOC106319111, LOC106319112, LOC106319116, LOC106319118, LOC106319124, LOC106319126, LOC106319137, LOC106319141, LOC106319144, LOC106319145, LOC106319146, LOC106319148, LOC106319149, LOC106319153, LOC106319155, LOC106319167, LOC106319170, LOC106319174, LOC106319175, LOC106319188, LOC106319189, LOC106319191,
LOC106319193, LOC106319209, LOC106319211, LOC106319212, LOC106319213, LOC106319215, LOC106319216, LOC106319218, LOC106319219, LOC106319228, LOC106319232, LOC106319234, LOC106319240, LOC106319245, LOC106319250, LOC106319253, LOC106319254, LOC106319255, LOC106319261, LOC106319264, LOC106319266, LOC106319269, LOC106319272, LOC106319274, LOC106319277,
LOC106319278, LOC106319279, LOC106319286, LOC106319288, LOC106319290, LOC106319292, LOC106319293, LOC106319298, LOC106319300, LOC106319301, LOC106319309, LOC106319311, LOC106319320, LOC106319327, LOC106319334, LOC106319336, LOC106319337, LOC106319345, LOC106319346, LOC106319355, LOC106319359, LOC106319372, LOC106319374, LOC106319376, LOC106319378,
LOC106319387, LOC106319394, LOC106319397, LOC106319401, LOC106319403, LOC106319404, LOC106319405, LOC106319411, LOC106319412, LOC106319413, LOC106319419, LOC106319422, LOC106319424, LOC106319427, LOC106319428, LOC106319431, LOC106319432, LOC106319435, LOC106319437, LOC106319440, LOC106319442, LOC106319450, LOC106319455, LOC106319466, LOC106319469,
LOC106319471, LOC106319472, LOC106319477, LOC106319478, LOC106319497, LOC106319506, LOC106319507, LOC106319512, LOC106319516, LOC106319518, LOC106319522, LOC106319527, LOC106319531, LOC106319532, LOC106319545, LOC106319548, LOC106319550, LOC106319557, LOC106319559, LOC106319565, LOC106319573, LOC106319581, LOC106319587, LOC106319588, LOC106319596,
LOC106319597, LOC106319598, LOC106319628, LOC106319629, LOC106319638, LOC106319646, LOC106319651, LOC106319654, LOC106319661, LOC106319662, LOC106319669, LOC106319677, LOC106319679, LOC106319684, LOC106319685, LOC106319686, LOC106319687, LOC106319690, LOC106319691, LOC106319692, LOC106319702, LOC106319703, LOC106319707, LOC106319715, LOC106319726,
LOC106319730, LOC106319735, LOC106319738, LOC106319744, LOC106319745, LOC106319751, LOC106319753, LOC106319764, LOC106319765, LOC106319771, LOC106319772, LOC106319777, LOC106319785, LOC106319789, LOC106319823, LOC106319829, LOC106319831, LOC106319833, LOC106319838, LOC106319854, LOC106319865, LOC106319866, LOC106319869, LOC106319894, LOC106319896,
LOC106319898, LOC106319900, LOC106319911, LOC106319916, LOC106319919, LOC106319920, LOC106319921, LOC106319930, LOC106319933, LOC106319939, LOC106319959, LOC106319968, LOC106319991, LOC106319995, LOC106320010, LOC106320012, LOC106320015, LOC106320019, LOC106320022, LOC106320032, LOC106320039, LOC106320046, LOC106320053, LOC106320061, LOC106320068,
LOC106320077, LOC106320084, LOC106320104, LOC106320112, LOC106320119, LOC106320122, LOC106320138, LOC106320145, LOC106320148, LOC106320149, LOC106320150, LOC106320151, LOC106320153, LOC106320155, LOC106320167, LOC106320174, LOC106320184, LOC106320194, LOC106320196, LOC106320197, LOC106320198, LOC106320203, LOC106320205, LOC106320207, LOC106320212,
LOC106320214, LOC106320215, LOC106320234, LOC106320257, LOC106320288, LOC106320294, LOC106320296, LOC106320298, LOC106320300, LOC106320305, LOC106320311, LOC106320314, LOC106320316, LOC106320318, LOC106320327, LOC106320333, LOC106320336, LOC106320342, LOC106320347, LOC106320364, LOC106320366, LOC106320370, LOC106320376, LOC106320379, LOC106320381,
LOC106320389, LOC106320391, LOC106320392, LOC106320394, LOC106320399, LOC106320400, LOC106320409, LOC106320422, LOC106320423, LOC106320425, LOC106320429, LOC106320433, LOC106320439, LOC106320445, LOC106320452, LOC106320453, LOC106320455, LOC106320458, LOC106320469, LOC106320473, LOC106320477, LOC106320480, LOC106320490, LOC106320491, LOC106320496,
LOC106320501, LOC106320509, LOC106320512, LOC106320521, LOC106320525, LOC106320529, LOC106320542, LOC106320543, LOC106320546, LOC106320548, LOC106320549, LOC106320562, LOC106320565, LOC106320571, LOC106320580, LOC106320582, LOC106320587, LOC106320592, LOC106320593, LOC106320595, LOC106320599, LOC106320611, LOC106320614, LOC106320615, LOC106320619,
LOC106320620, LOC106320637, LOC106320659, LOC106320665, LOC106320667, LOC106320676, LOC106320678, LOC106320679, LOC106320686, LOC106320688, LOC106320700, LOC106320708, LOC106320711, LOC106320713, LOC106320721, LOC106320727, LOC106320728, LOC106320731, LOC106320738, LOC106320749, LOC106320755, LOC106320760, LOC106320763, LOC106320766, LOC106320773,
LOC106320777, LOC106320779, LOC106320795, LOC106320800, LOC106320802, LOC106320820, LOC106320823, LOC106320824, LOC106320832, LOC106320841, LOC106320844, LOC106320845, LOC106320846, LOC106320854, LOC106320863, LOC106320870, LOC106320874, LOC106320879, LOC106320880, LOC106320886, LOC106320891, LOC106320897, LOC106320899, LOC106320918, LOC106320924,
LOC106320930, LOC106320932, LOC106320937, LOC106320938, LOC106320946, LOC106320949, LOC106320950, LOC106320951, LOC106320956, LOC106320963, LOC106320967, LOC106320988, LOC106320994, LOC106320995, LOC106321000, LOC106321005, LOC106321006, LOC106321018, LOC106321026, LOC106321031, LOC106321033, LOC106321037, LOC106321042, LOC106321062, LOC106321068,
LOC106321069, LOC106321071, LOC106321072, LOC106321078, LOC106321079, LOC106321082, LOC106321083, LOC106321085, LOC106321089, LOC106321091, LOC106321094, LOC106321095, LOC106321109, LOC106321114, LOC106321116, LOC106321156, LOC106321157, LOC106321159, LOC106321161, LOC106321162, LOC106321166, LOC106321168, LOC106321207, LOC106321215, LOC106321223,
LOC106321225, LOC106321231, LOC106321245, LOC106321246, LOC106321256, LOC106321267, LOC106321278, LOC106321286, LOC106321293, LOC106321299, LOC106321313, LOC106321315, LOC106321318, LOC106321323, LOC106321332, LOC106321334, LOC106321342, LOC106321346, LOC106321347, LOC106321348, LOC106321353, LOC106321360, LOC106321362, LOC106321367, LOC106321369,
LOC106321379, LOC106321382, LOC106321383, LOC106321388, LOC106321398, LOC106321404, LOC106321405, LOC106321411, LOC106321423, LOC106321426, LOC106321443, LOC106321452, LOC106321458, LOC106321477, LOC106321480, LOC106321483, LOC106321498, LOC106321503, LOC106321517, LOC106321522, LOC106321531, LOC106321536, LOC106321540, LOC106321546, LOC106321575,
LOC106321577, LOC106321580, LOC106321586, LOC106321595, LOC106321608, LOC106321625, LOC106321634, LOC106321635, LOC106321650, LOC106321652, LOC106321668, LOC106321685, LOC106321690, LOC106321691, LOC106321700, LOC106321703, LOC106321715, LOC106321717, LOC106321722, LOC106321739, LOC106321742, LOC106321746, LOC106321751, LOC106321758, LOC106321767,
LOC106321788, LOC106321814, LOC106321854, LOC106321860, LOC106321874, LOC106321877, LOC106321882, LOC106321883, LOC106321888, LOC106321911, LOC106321912, LOC106321931, LOC106321951, LOC106321973, LOC106322060, LOC106322083, LOC106322084, LOC106322097, LOC106322102, LOC106322123, LOC106322162, LOC106322213, LOC106322223, LOC106322253, LOC106322289,
LOC106322363, LOC106322431, LOC106322435, LOC106322439, LOC106322442, LOC106322452, LOC106322461, LOC106322466, LOC106322469, LOC106322472, LOC106322483, LOC106322484, LOC106322485, LOC106322494, LOC106322495, LOC106322498, LOC106322502, LOC106322503, LOC106322508, LOC106322515, LOC106322522, LOC106322528, LOC106322530, LOC106322539, LOC106322540,
LOC106322542, LOC106322555, LOC106322556, LOC106322557, LOC106322558, LOC106322569, LOC106322572, LOC106322576, LOC106322579, LOC106322591, LOC106322596, LOC106322598, LOC106322609, LOC106322617, LOC106322624, LOC106322631, LOC106322632, LOC106322635, LOC106322640, LOC106322641, LOC106322642, LOC106322645, LOC106322653, LOC106322657, LOC106322661,
LOC106322665, LOC106322668, LOC106322669, LOC106322670, LOC106322671, LOC106322675, LOC106322676, LOC106322679, LOC106322680, LOC106322681, LOC106322686, LOC106322691, LOC106322695, LOC106322696, LOC106322697, LOC106322702, LOC106322706, LOC106322709, LOC106322713, LOC106322715, LOC106322717, LOC106322718, LOC106322719, LOC106322722, LOC106322723,
LOC106322724, LOC106322731, LOC106322732, LOC106322747, LOC106322751, LOC106322753, LOC106322757, LOC106322759, LOC106322761, LOC106322764, LOC106322769, LOC106322771, LOC106322783, LOC106322785, LOC106322789, LOC106322791, LOC106322792, LOC106322801, LOC106322812, LOC106322820, LOC106322827, LOC106322828, LOC106322839, LOC106322846, LOC106322848,
LOC106322849, LOC106322852, LOC106322859, LOC106322864, LOC106322866, LOC106322870, LOC106322872, LOC106322878, LOC106322884, LOC106322886, LOC106322887, LOC106322888, LOC106322890, LOC106322896, LOC106322898, LOC106322899, LOC106322917, LOC106322919, LOC106322924, LOC106322932, LOC106322933, LOC106322934, LOC106322936, LOC106322942, LOC106322943,
LOC106322945, LOC106322958, LOC106322965, LOC106322985, LOC106322987, LOC106322989, LOC106322991, LOC106322993, LOC106322997, LOC106322998, LOC106323003, LOC106323004, LOC106323007, LOC106323011, LOC106323012, LOC106323014, LOC106323015, LOC106323017, LOC106323024, LOC106323025, LOC106323027, LOC106323035, LOC106323041, LOC106323043, LOC106323046,
LOC106323047, LOC106323051, LOC106323052, LOC106323063, LOC106323069, LOC106323073, LOC106323083, LOC106323095, LOC106323104, LOC106323106, LOC106323118, LOC106323122, LOC106323124, LOC106323125, LOC106323128, LOC106323130, LOC106323134, LOC106323141, LOC106323145, LOC106323148, LOC106323151, LOC106323154, LOC106323156, LOC106323159, LOC106323161,
LOC106323162, LOC106323164, LOC106323168, LOC106323170, LOC106323179, LOC106323185, LOC106323193, LOC106323197, LOC106323198, LOC106323200, LOC106323201, LOC106323206, LOC106323214, LOC106323229, LOC106323231, LOC106323233, LOC106323237, LOC106323238, LOC106323242, LOC106323243, LOC106323244, LOC106323245, LOC106323272, LOC106323274, LOC106323298,
LOC106323302, LOC106323311, LOC106323318, LOC106323325, LOC106323336, LOC106323342, LOC106323349, LOC106323362, LOC106323393, LOC106323395, LOC106323402, LOC106323423, LOC106323434, LOC106323435, LOC106323442, LOC106323446, LOC106323451, LOC106323456, LOC106323467, LOC106323479, LOC106323484, LOC106323492, LOC106323494, LOC106323503, LOC106323505,
LOC106323521, LOC106323528, LOC106323529, LOC106323536, LOC106323558, LOC106323569, LOC106323571, LOC106323572, LOC106323594, LOC106323600, LOC106323605, LOC106323607, LOC106323614, LOC106323631, LOC106323644, LOC106323646, LOC106323690, LOC106323692, LOC106323697, LOC106323704, LOC106323719, LOC106323720, LOC106323725, LOC106323728, LOC106323745,
LOC106323747, LOC106323751, LOC106323752, LOC106323761, LOC106323762, LOC106323764, LOC106323766, LOC106323774, LOC106323783, LOC106323786, LOC106323787, LOC106323798, LOC106323807, LOC106323810, LOC106323814, LOC106323837, LOC106323856, LOC106323868, LOC106323873, LOC106323883, LOC106323887, LOC106323894, LOC106323896, LOC106323904, LOC106323905,
LOC106323916, LOC106323922, LOC106323923, LOC106323927, LOC106323934, LOC106323936, LOC106323939, LOC106323945, LOC106323948, LOC106323953, LOC106323979, LOC106323983, LOC106323984, LOC106323990, LOC106323998, LOC106324023, LOC106324028, LOC106324041, LOC106324042, LOC106324057, LOC106324059, LOC106324066, LOC106324069, LOC106324081, LOC106324084,
LOC106324093, LOC106324095, LOC106324131, LOC106324133, LOC106324162, LOC106324179, LOC106324190, LOC106324191, LOC106324192, LOC106324195, LOC106324202, LOC106324208, LOC106324219, LOC106324231, LOC106324248, LOC106324256, LOC106324258, LOC106324260, LOC106324271, LOC106324283, LOC106324292, LOC106324295, LOC106324301, LOC106324302, LOC106324311,
LOC106324312, LOC106324318, LOC106324323, LOC106324328, LOC106324337, LOC106324339, LOC106324340, LOC106324347, LOC106324361, LOC106324369, LOC106324375, LOC106324388, LOC106324394, LOC106324395, LOC106324396, LOC106324399, LOC106324402, LOC106324403, LOC106324404, LOC106324407, LOC106324419, LOC106324424, LOC106324439, LOC106324455, LOC106324466,
LOC106324472, LOC106324484, LOC106324492, LOC106324494, LOC106324495, LOC106324498, LOC106324500, LOC106324505, LOC106324506, LOC106324510, LOC106324512, LOC106324516, LOC106324520, LOC106324521, LOC106324536, LOC106324537, LOC106324544, LOC106324552, LOC106324555, LOC106324560, LOC106324565, LOC106324568, LOC106324574, LOC106324596, LOC106324607,
LOC106324615, LOC106324630, LOC106324631, LOC106324634, LOC106324635, LOC106324641, LOC106324649, LOC106324653, LOC106324660, LOC106324665, LOC106324669, LOC106324685, LOC106324696, LOC106324697, LOC106324698, LOC106324706, LOC106324708, LOC106324713, LOC106324717, LOC106324719, LOC106324722, LOC106324726, LOC106324730, LOC106324731, LOC106324735,
LOC106324745, LOC106324749, LOC106324750, LOC106324751, LOC106324754, LOC106324757, LOC106324758, LOC106324762, LOC106324763, LOC106324764, LOC106324768, LOC106324772, LOC106324782, LOC106324784, LOC106324787, LOC106324791, LOC106324802, LOC106324806, LOC106324809, LOC106324810, LOC106324811, LOC106324817, LOC106324827, LOC106324832, LOC106324836,
LOC106324837, LOC106324841, LOC106324845, LOC106324848, LOC106324849, LOC106324859, LOC106324875, LOC106324877, LOC106324881, LOC106324887, LOC106324891, LOC106324902, LOC106324908, LOC106324909, LOC106324911, LOC106324912, LOC106324930, LOC106324931, LOC106324932, LOC106324934, LOC106324944, LOC106324952, LOC106324953, LOC106324956, LOC106324958,
LOC106324959, LOC106324961, LOC106324965, LOC106324971, LOC106324977, LOC106324982, LOC106324984, LOC106324989, LOC106324990, LOC106324995, LOC106324996, LOC106325000, LOC106325003, LOC106325007, LOC106325009, LOC106325013, LOC106325016, LOC106325018, LOC106325020, LOC106325026, LOC106325028, LOC106325031, LOC106325046, LOC106325052, LOC106325059,
LOC106325061, LOC106325064, LOC106325072, LOC106325073, LOC106325076, LOC106325078, LOC106325085, LOC106325086, LOC106325101, LOC106325104, LOC106325111, LOC106325115, LOC106325116, LOC106325121, LOC106325122, LOC106325126, LOC106325127, LOC106325139, LOC106325141, LOC106325142, LOC106325144, LOC106325150, LOC106325151, LOC106325161, LOC106325162,
LOC106325163, LOC106325172, LOC106325176, LOC106325182, LOC106325186, LOC106325187, LOC106325188, LOC106325193, LOC106325194, LOC106325198, LOC106325214, LOC106325217, LOC106325219, LOC106325226, LOC106325228, LOC106325231, LOC106325232, LOC106325234, LOC106325235, LOC106325236, LOC106325241, LOC106325243, LOC106325248, LOC106325249, LOC106325251,
LOC106325254, LOC106325255, LOC106325257, LOC106325262, LOC106325265, LOC106325269, LOC106325271, LOC106325274, LOC106325276, LOC106325281, LOC106325283, LOC106325285, LOC106325289, LOC106325291, LOC106325301, LOC106325305, LOC106325306, LOC106325313, LOC106325324, LOC106325342, LOC106325343, LOC106325346, LOC106325347, LOC106325348, LOC106325350,
LOC106325351, LOC106325352, LOC106325355, LOC106325358, LOC106325365, LOC106325368, LOC106325372, LOC106325377, LOC106325387, LOC106325395, LOC106325401, LOC106325402, LOC106325404, LOC106325405, LOC106325406, LOC106325410, LOC106325412, LOC106325416, LOC106325418, LOC106325421, LOC106325424, LOC106325443, LOC106325444, LOC106325446, LOC106325448,
LOC106325449, LOC106325450, LOC106325454, LOC106325455, LOC106325456, LOC106325464, LOC106325465, LOC106325468, LOC106325472, LOC106325473, LOC106325481, LOC106325486, LOC106325487, LOC106325489, LOC106325490, LOC106325492, LOC106325500, LOC106325501, LOC106325504, LOC106325505, LOC106325506, LOC106325509, LOC106325510, LOC106325511, LOC106325519,
LOC106325525, LOC106325531, LOC106325534, LOC106325539, LOC106325545, LOC106325553, LOC106325562, LOC106325565, LOC106325572, LOC106325583, LOC106325594, LOC106325598, LOC106325599, LOC106325603, LOC106325605, LOC106325615, LOC106325617, LOC106325618, LOC106325624, LOC106325626, LOC106325638, LOC106325639, LOC106325644, LOC106325645, LOC106325651,
LOC106325655, LOC106325656, LOC106325659, LOC106325672, LOC106325677, LOC106325679, LOC106325685, LOC106325687, LOC106325688, LOC106325697, LOC106325699, LOC106325700, LOC106325708, LOC106325718, LOC106325719, LOC106325723, LOC106325724, LOC106325725, LOC106325735, LOC106325743, LOC106325746, LOC106325754, LOC106325773, LOC106325779, LOC106325782,
LOC106325786, LOC106325792, LOC106325796, LOC106325799, LOC106325800, LOC106325816, LOC106325819, LOC106325820, LOC106325822, LOC106325823, LOC106325833, LOC106325836, LOC106325841, LOC106325848, LOC106325856, LOC106325857, LOC106325860, LOC106325862, LOC106325869, LOC106325872, LOC106325881, LOC106325882, LOC106325887, LOC106325888, LOC106325891,
LOC106325899, LOC106325902, LOC106325909, LOC106325912, LOC106325929, LOC106325932, LOC106325937, LOC106325941, LOC106325944, LOC106325945, LOC106325953, LOC106325954, LOC106325958, LOC106325961, LOC106325966, LOC106325967, LOC106325974, LOC106325981, LOC106325983, LOC106325991, LOC106326001, LOC106326005, LOC106326008, LOC106326011, LOC106326016,
LOC106326020, LOC106326022, LOC106326026, LOC106326038, LOC106326044, LOC106326054, LOC106326059, LOC106326063, LOC106326065, LOC106326068, LOC106326075, LOC106326080, LOC106326084, LOC106326085, LOC106326086, LOC106326088, LOC106326095, LOC106326096, LOC106326097, LOC106326099, LOC106326100, LOC106326102, LOC106326116, LOC106326123, LOC106326125,
LOC106326128, LOC106326129, LOC106326130, LOC106326132, LOC106326137, LOC106326141, LOC106326145, LOC106326149, LOC106326150, LOC106326158, LOC106326162, LOC106326167, LOC106326172, LOC106326188, LOC106326203, LOC106326206, LOC106326216, LOC106326225, LOC106326240, LOC106326241, LOC106326243, LOC106326246, LOC106326257, LOC106326261, LOC106326262,
LOC106326267, LOC106326275, LOC106326284, LOC106326288, LOC106326292, LOC106326299, LOC106326303, LOC106326311, LOC106326317, LOC106326319, LOC106326320, LOC106326321, LOC106326325, LOC106326335, LOC106326338, LOC106326347, LOC106326348, LOC106326349, LOC106326353, LOC106326358, LOC106326359, LOC106326368, LOC106326370, LOC106326374, LOC106326383,
LOC106326385, LOC106326392, LOC106326393, LOC106326396, LOC106326398, LOC106326399, LOC106326401, LOC106326412, LOC106326413, LOC106326416, LOC106326423, LOC106326427, LOC106326428, LOC106326429, LOC106326432, LOC106326434, LOC106326435, LOC106326441, LOC106326451, LOC106326452, LOC106326456, LOC106326457, LOC106326458, LOC106326461, LOC106326462,
LOC106326475, LOC106326477, LOC106326481, LOC106326483, LOC106326505, LOC106326514, LOC106326515, LOC106326516, LOC106326530, LOC106326535, LOC106326554, LOC106326555, LOC106326558, LOC106326567, LOC106326569, LOC106326571, LOC106326583, LOC106326584, LOC106326585, LOC106326586, LOC106326589, LOC106326592, LOC106326605, LOC106326623, LOC106326627,
LOC106326631, LOC106326634, LOC106326642, LOC106326645, LOC106326650, LOC106326653, LOC106326657, LOC106326660, LOC106326664, LOC106326665, LOC106326667, LOC106326670, LOC106326681, LOC106326682, LOC106326689, LOC106326694, LOC106326700, LOC106326708, LOC106326710, LOC106326713, LOC106326714, LOC106326724, LOC106326739, LOC106326740, LOC106326741,
LOC106326742, LOC106326743, LOC106326745, LOC106326746, LOC106326749, LOC106326750, LOC106326766, LOC106326779, LOC106326784, LOC106326788, LOC106326789, LOC106326797, LOC106326799, LOC106326811, LOC106326812, LOC106326814, LOC106326816, LOC106326820, LOC106326821, LOC106326831, LOC106326832, LOC106326839, LOC106326844, LOC106326848, LOC106326849,
LOC106326861, LOC106326870, LOC106326871, LOC106326876, LOC106326877, LOC106326884, LOC106326886, LOC106326889, LOC106326891, LOC106326897, LOC106326916, LOC106326927, LOC106326929, LOC106326930, LOC106326933, LOC106326938, LOC106326940, LOC106326944, LOC106326946, LOC106326949, LOC106326953, LOC106326954, LOC106326965, LOC106326971, LOC106326972,
LOC106326973, LOC106326998, LOC106326999, LOC106327001, LOC106327002, LOC106327004, LOC106327012, LOC106327013, LOC106327017, LOC106327023, LOC106327028, LOC106327029, LOC106327032, LOC106327035, LOC106327038, LOC106327040, LOC106327043, LOC106327044, LOC106327045, LOC106327052, LOC106327053, LOC106327057, LOC106327060, LOC106327063, LOC106327069,
LOC106327070, LOC106327075, LOC106327077, LOC106327078, LOC106327085, LOC106327087, LOC106327098, LOC106327106, LOC106327107, LOC106327113, LOC106327122, LOC106327127, LOC106327128, LOC106327129, LOC106327132, LOC106327139, LOC106327140, LOC106327146, LOC106327151, LOC106327157, LOC106327168, LOC106327169, LOC106327170, LOC106327173, LOC106327176,
LOC106327177, LOC106327183, LOC106327186, LOC106327189, LOC106327197, LOC106327202, LOC106327211, LOC106327214, LOC106327215, LOC106327216, LOC106327224, LOC106327229, LOC106327235, LOC106327239, LOC106327247, LOC106327251, LOC106327252, LOC106327254, LOC106327256, LOC106327261, LOC106327264, LOC106327284, LOC106327293, LOC106327296, LOC106327302,
LOC106327306, LOC106327315, LOC106327318, LOC106327320, LOC106327322, LOC106327323, LOC106327340, LOC106327346, LOC106327349, LOC106327363, LOC106327366, LOC106327375, LOC106327378, LOC106327379, LOC106327382, LOC106327383, LOC106327386, LOC106327388, LOC106327391, LOC106327393, LOC106327398, LOC106327412, LOC106327413, LOC106327414, LOC106327415,
LOC106327421, LOC106327426, LOC106327430, LOC106327431, LOC106327437, LOC106327438, LOC106327441, LOC106327442, LOC106327443, LOC106327453, LOC106327454, LOC106327460, LOC106327463, LOC106327468, LOC106327472, LOC106327480, LOC106327482, LOC106327488, LOC106327496, LOC106327497, LOC106327501, LOC106327502, LOC106327506, LOC106327509, LOC106327510

Regulon: LOC106308132 targets
